IMP biosynthesis via de novo pathway in Ferrimonas balearica DSM 9799

Class: Purine metabolism. Proteins placed by automatic annotation (unreviewed entries).

Sub-pathway: IMP from 5-formamido-1-(5-phospho-D-ribosyl)imidazole-4-carboxamide
Step 1 of 1: IMP cyclohydrolase (EC 3.5.4.10); phosphoribosylaminoimidazolecarboxamide formyltransferase (EC 2.1.2.3). Genes: purH (Fbal_0414, E1SNC9)
  IMP + H2O = 5-formamido-1-(5-phospho-D-ribosyl)imidazole-4-carboxamide [RHEA:18445]
  (6R)-10-formyltetrahydrofolate + 5-amino-1-(5-phospho-beta-D-ribosyl)imidazole-4-carboxamide = 5-formamido-1-(5-phospho-D-ribosyl)imidazole-4-carboxamide + (6S)-5,6,7,8-tetrahydrofolate [RHEA:22192]

Sub-pathway: N(1)-(5-phospho-D-ribosyl)glycinamide from 5-phospho-alpha-D-ribose 1-diphosphate
Step 1 of 2: amidophosphoribosyltransferase (EC 2.4.2.14). Genes: purF (Fbal_2606, E1SQ36)
  5-phospho-beta-D-ribosylamine + L-glutamate + diphosphate = 5-phospho-alpha-D-ribose 1-diphosphate + L-glutamine + H2O [RHEA:14905]
Step 2 of 2: phosphoribosylamine--glycine ligase (EC 6.3.4.13). Genes: purD (Fbal_0412, E1SNC7)
  5-phospho-beta-D-ribosylamine + glycine + ATP = N(1)-(5-phospho-beta-D-ribosyl)glycinamide + ADP + phosphate + H(+) [RHEA:17453]

Sub-pathway: N(2)-formyl-N(1)-(5-phospho-D-ribosyl)glycinamide from N(1)-(5-phospho-D-ribosyl)glycinamide (10-formyl THF route)
Step 1 of 1: phosphoribosylglycinamide formyltransferase 1 (EC 2.1.2.2). Genes: purN (Fbal_1253, E1SL84)
  N(1)-(5-phospho-beta-D-ribosyl)glycinamide + (6R)-10-formyltetrahydrofolate = N(2)-formyl-N(1)-(5-phospho-beta-D-ribosyl)glycinamide + (6S)-5,6,7,8-tetrahydrofolate + H(+) [RHEA:15053]

Sub-pathway: 5-amino-1-(5-phospho-D-ribosyl)imidazole from N(2)-formyl-N(1)-(5-phospho-D-ribosyl)glycinamide
Step 1 of 2: phosphoribosylformylglycinamidine synthase (EC 6.3.5.3). Genes: purL (Fbal_2699, E1SQX6)
  N(2)-formyl-N(1)-(5-phospho-beta-D-ribosyl)glycinamide + L-glutamine + ATP + H2O = 2-formamido-N(1)-(5-O-phospho-beta-D-ribosyl)acetamidine + L-glutamate + ADP + phosphate + H(+) [RHEA:17129]
Step 2 of 2: phosphoribosylformylglycinamidine cyclo-ligase (EC 6.3.3.1). Genes: purM (Fbal_1254, E1SL85)
  2-formamido-N(1)-(5-O-phospho-beta-D-ribosyl)acetamidine + ATP = 5-amino-1-(5-phospho-beta-D-ribosyl)imidazole + ADP + phosphate + H(+) [RHEA:23032]

Sub-pathway: 5-amino-1-(5-phospho-D-ribosyl)imidazole-4-carboxylate from 5-amino-1-(5-phospho-D-ribosyl)imidazole (N5-CAIR route)
Step 1 of 2: 5-(carboxyamino)imidazole ribonucleotide synthase (EC 6.3.4.18). Genes: purK (Fbal_2085, E1SUW1)
  5-amino-1-(5-phospho-beta-D-ribosyl)imidazole + hydrogencarbonate + ATP = 5-carboxyamino-1-(5-phospho-D-ribosyl)imidazole + ADP + phosphate + 2 H(+) [RHEA:19317]
Step 2 of 2: 5-(carboxyamino)imidazole ribonucleotide mutase (EC 5.4.99.18). Genes: purE (Fbal_2084, E1SUW0), purE (Fbal_0029, E1SV89)
  5-carboxyamino-1-(5-phospho-D-ribosyl)imidazole + H(+) = 5-amino-1-(5-phospho-D-ribosyl)imidazole-4-carboxylate [RHEA:13193]

Sub-pathway: 5-amino-1-(5-phospho-D-ribosyl)imidazole-4-carboxamide from 5-amino-1-(5-phospho-D-ribosyl)imidazole-4-carboxylate
Step 1 of 2: phosphoribosylaminoimidazolesuccinocarboxamide synthase (EC 6.3.2.6). Genes: purC (Fbal_3297, E1SWN4)
  5-amino-1-(5-phospho-D-ribosyl)imidazole-4-carboxylate + L-aspartate + ATP = (2S)-2-[5-amino-1-(5-phospho-beta-D-ribosyl)imidazole-4-carboxamido]succinate + ADP + phosphate + 2 H(+) [RHEA:22628]
Step 2 of 2: adenylosuccinate lyase (EC 4.3.2.2). Genes: Fbal_1996 (E1STT6)
  (2S)-2-[5-amino-1-(5-phospho-beta-D-ribosyl)imidazole-4-carboxamido]succinate = 5-amino-1-(5-phospho-beta-D-ribosyl)imidazole-4-carboxamide + fumarate [RHEA:23920]
  N(6)-(1,2-dicarboxyethyl)-AMP = fumarate + AMP [RHEA:16853]
